One subsystem of AGORA2 Dialister micraerophilus DSM 19965, a genome-scale metabolic model of Dialister micraerophilus DSM 19965, version 2.01: 37 reactions and 16 genes.

- AMP + ATP <-> 2 ADP in the cytosol. Adenylate Kinase (EC 2.7.4.3), encoded by HMPREF9083_RS04505. Rhea 12976; KEGG R00127; MetaNetX MNXR95450.
- L-aspartate + GTP + IMP -> N6-(1,2-Dicarboxyethyl)-AMP + GDP + 2 H+ + phosphate in the cytosol. Adenylosuccinate Synthase (EC 6.3.4.4), encoded by HMPREF9083_RS02920. Rhea 15756; KEGG R01135; MetaNetX MNXR95495.
- H2O + adenosine 3,5-bismonophosphate(4-) -> AMP + phosphate in the cytosol. 3, 5-Bisphosphate Nucleotidase (EC 3.1.3.7, 3.1.3.97), no gene assigned. Rhea 10043; KEGG R00188; MetaNetX MNXR96321.
- ATP + CMP <-> ADP + CDP in the cytosol. Cytidylate Kinase (CMP) (EC 2.7.4.14, 2.7.4.25), encoded by HMPREF9083_RS01840. Rhea 11603; KEGG R00512; MetaNetX MNXR97047.
- ATP + CDP <-> ADP + CTP in the cytosol. Nucleoside-Diphosphate Kinase (ATP:CDP) (EC 2.7.4.6), encoded by HMPREF9083_RS06000. Rhea 25240; KEGG R00570; MetaNetX MNXR101936.
- CTP + H2O + H+ -> Ammonium + UTP in the cytosol. dCTP deaminase (EC 3.5.4.13), encoded by HMPREF9083_RS04165. MetaNetX MNXR82167.
- ATP + Ammonium + UTP -> ADP + CTP + 2 H+ + phosphate in the cytosol. CTP Synthase (NH3) (EC 6.3.4.2), encoded by HMPREF9083_RS03580. Rhea 16600; KEGG R00571; MetaNetX MNXR96944.
- CTP + Reduced thioredoxin -> dCTP + H2O + Oxidized thioredoxin in the cytosol. ribonucleoside-triphosphate reductase (CTP) (EC 1.17.4.2), encoded by HMPREF9083_RS03060. KEGG R02022; MetaNetX MNXR104076.
- dCTP + H2O + H+ -> dUTP + Ammonium in the cytosol. dCTP deaminase (EC 3.5.4.13), encoded by HMPREF9083_RS04165. Rhea 22683; KEGG R02325; MetaNetX MNXR97201.
- ATP + dUDP <-> ADP + dUTP in the cytosol. Nucleoside-Diphosphate Kinase (ATP:dUDP) (EC 2.7.4.6), encoded by HMPREF9083_RS06000. Rhea 28585; KEGG R02331; MetaNetX MNXR101938.
- ATP + dCDP <-> ADP + dCTP in the cytosol. Nucleoside-Diphosphate Kinase (ATP:dCDP) (EC 2.7.4.6), encoded by HMPREF9083_RS06000. Rhea 27681; KEGG R02326; MetaNetX MNXR101939.
- ATP + UDP <-> ADP + UTP in the cytosol. Nucleoside-Diphosphate Kinase (ATP:UDP) (EC 2.7.4.6), encoded by HMPREF9083_RS06000. Rhea 25101; KEGG R00156; MetaNetX MNXR101935.
- Reduced thioredoxin + UTP -> dUTP + H2O + Oxidized thioredoxin in the cytosol. ribonucleoside-triphosphate reductase (UTP) (EC 1.17.4.2), encoded by HMPREF9083_RS03060. KEGG R02023; MetaNetX MNXR104079.
- CDP + Reduced thioredoxin -> dCDP + H2O + Oxidized thioredoxin in the cytosol. Ribonucleoside-Diphosphate Reductase (CDP) (EC 1.17.4.1), encoded by HMPREF9083_RS03015 and HMPREF9083_RS03020 and HMPREF9083_RS03025. KEGG R02024; MetaNetX MNXR104064.
- ATP + dCMP <-> ADP + dCDP in the cytosol. Cytidylate Kinase (dCMP) (EC 2.7.4.13, 2.7.4.14, 2.7.4.25), encoded by HMPREF9083_RS01840. Rhea 25097; KEGG R01665; MetaNetX MNXR97053.
- ATP + dGMP <-> ADP + dGDP in the cytosol. Deoxyguanylate Kinase (dGMP:ATP) (EC 2.7.4.12, 2.7.4.13, 2.7.4.8), encoded by HMPREF9083_RS00160. Rhea 12700; KEGG R02090; MetaNetX MNXR97320.
- ATP + dGDP <-> ADP + dGTP in the cytosol. Nucleoside-Diphosphate Kinase (ATP:dGDP) (EC 2.7.4.6), encoded by HMPREF9083_RS06000. Rhea 27693; KEGG R01857; MetaNetX MNXR96118.
- dGTP + H2O -> Deoxyguanosine + triphosphate(5-) in the cytosol. Nucleoside triphosphate tripolyhydrolase (EC 3.1.5.1), encoded by HMPREF9083_RS03870. MetaNetX MNXR69563.
- AMP + triphosphate(5-) <-> ADP + Diphosphate in the cytosol. adenylate kinase (Inorganic triphosphate) (EC 2.7.4.3), encoded by HMPREF9083_RS04505. MetaNetX MNXR480.
- H2O + IMP + NAD+ -> H+ + NADH + Xanthosine 5-phosphate in the cytosol. IMP Dehydrogenase (EC 1.1.1.205), encoded by HMPREF9083_RS01770. Rhea 11711; KEGG R01130; MetaNetX MNXR100830.
- ATP + L-glutamine + H2O + Xanthosine 5-phosphate -> AMP + L-glutamate + GMP + 2 H+ + Diphosphate in the cytosol. GMP Synthase (EC 6.3.5.2), encoded by HMPREF9083_RS04850. Rhea 11683; KEGG R01231; MetaNetX MNXR100384.
- ATP + GMP <-> ADP + GDP in the cytosol. Guanylate Kinase (GMP:ATP) (EC 2.7.4.8), encoded by HMPREF9083_RS00160. Rhea 20783; KEGG R00332; MetaNetX MNXR100144.
- dATP + GMP <-> dADP + GDP in the cytosol. guanylate kinase (GMPdATP) (EC 2.7.4.8), encoded by HMPREF9083_RS00160. MetaNetX MNXR69139.
- ATP + dADP <-> ADP + dATP in the cytosol. Nucleoside-Diphosphate Kinase (ATP:dADP) (EC 2.7.4.6), encoded by HMPREF9083_RS06000. Rhea 27677; KEGG R01137; MetaNetX MNXR101940.
- ATP + dAMP(2-) <-> ADP + dADP in the cytosol. ATP:AMP Phosphotransferase Ec:2.7.4.11, encoded by HMPREF9083_RS04505. MetaNetX MNXR68634.
- ATP + GDP <-> ADP + GTP in the cytosol. Nucleoside-Diphosphate Kinase (ATP:GDP) (EC 2.7.4.6), encoded by HMPREF9083_RS06000. Rhea 27689; KEGG R00330; MetaNetX MNXR96119.
- ADP + Reduced thioredoxin -> dADP + H2O + Oxidized thioredoxin in the cytosol. Ribonucleoside-Diphosphate Reductase (ADP) (EC 1.17.4.1), encoded by HMPREF9083_RS03020 and HMPREF9083_RS03025 and HMPREF9083_RS03015. KEGG R02017; MetaNetX MNXR104060.
- GDP + Reduced thioredoxin -> dGDP + H2O + Oxidized thioredoxin in the cytosol. Ribonucleoside-Diphosphate Reductase (GDP) (EC 1.17.4.1), encoded by HMPREF9083_RS03015 and HMPREF9083_RS03020 and HMPREF9083_RS03025. KEGG R02019; MetaNetX MNXR104062.
- Reduced thioredoxin + UDP -> dUDP + H2O + Oxidized thioredoxin in the cytosol. Ribonucleoside-Diphosphate Reductase (UDP) (EC 1.17.4.1), encoded by HMPREF9083_RS03025 and HMPREF9083_RS03020 and HMPREF9083_RS03015. KEGG R02018; MetaNetX MNXR104066.
- ATP + Reduced thioredoxin -> dATP + H2O + Oxidized thioredoxin in the cytosol. ribonucleoside-triphosphate reductase (ATP) (EC 1.17.4.2), encoded by HMPREF9083_RS03060. KEGG R02014; MetaNetX MNXR104070.
- GTP + Reduced thioredoxin -> dGTP + H2O + Oxidized thioredoxin in the cytosol. ribonucleoside-triphosphate reductase (GTP) (EC 1.17.4.2), encoded by HMPREF9083_RS03060. KEGG R02020; MetaNetX MNXR104073.
- dUMP + 5,10-Methylenetetrahydrofolate -> 7,8-Dihydrofolate + dTMP in the cytosol. Thymidylate Synthase (EC 2.1.1.45), encoded by HMPREF9083_RS03040. KEGG R02101; MetaNetX MNXR104889.
- ATP + dTMP -> ADP + dTDP in the cytosol. DTMP Kinase (EC 2.7.4.12, 2.7.4.13, 2.7.4.9), encoded by HMPREF9083_RS05650. Rhea 13520; KEGG R02094; MetaNetX MNXR97804.
- ATP + dTDP <-> ADP + dTTP in the cytosol. Nucleoside-Diphosphate Kinase (ATP:dTDP) (EC 2.7.4.6), encoded by HMPREF9083_RS06000. Rhea 27685; KEGG R02093; MetaNetX MNXR101937.
- ATP + UMP <-> ADP + UDP in the cytosol. UMP Kinase (EC 2.7.4.14, 2.7.4.22, 2.7.4.4), no gene assigned. KEGG R00158; MetaNetX MNXR105118.
- Cytidine + ITP(3-) -> CMP + H+ + IDP(3-) in the cytosol. ITPcytidine 5-phosphotransferase (EC 2.7.4.14), encoded by HMPREF9083_RS01840. MetaNetX MNXR73711.
- ATP + IDP(3-) <-> ADP + ITP(3-) in the cytosol. Nucleoside-Diphosphate Kinase (ATP:IDP) (EC 2.7.4.6), encoded by HMPREF9083_RS06000. Rhea 30350; KEGG R00722; MetaNetX MNXR101941.

Genes: HMPREF9083_RS04505, HMPREF9083_RS02920, HMPREF9083_RS03580, HMPREF9083_RS01840, HMPREF9083_RS04165, HMPREF9083_RS00160, HMPREF9083_RS05650, HMPREF9083_RS04850, HMPREF9083_RS01770, HMPREF9083_RS06000, HMPREF9083_RS03870, HMPREF9083_RS03020, HMPREF9083_RS03025, HMPREF9083_RS03015, HMPREF9083_RS03060, HMPREF9083_RS03040

Subsystem: Nucleotide interconversion